Coenzyme metabolism > pyridoxalphosphate synthesis > pyridoxal 5'-phosphate synthase complex
Ostreococcus lucimarinus, MapMan bin assignment (Mercator4 X4, Ensembl Plants 39)

Identifier: 7.7.1
Parent bin: Coenzyme metabolism > pyridoxalphosphate synthesis
Child terms with annotated genes: Coenzyme metabolism > pyridoxalphosphate synthesis > pyridoxal 5'-phosphate synthase complex > synthase component (1); Coenzyme metabolism > pyridoxalphosphate synthesis > pyridoxal 5'-phosphate synthase complex > glutaminase component (1)

Coenzyme metabolism > pyridoxalphosphate synthesis > pyridoxal 5'-phosphate synthase complex > synthase component (1):
- OSTLU_45279 (predicted protein)

Coenzyme metabolism > pyridoxalphosphate synthesis > pyridoxal 5'-phosphate synthase complex > glutaminase component (1):
- OSTLU_7092 (predicted protein)
